Siroheme biosynthesis in Aspergillus fumigatus Af293

Class: Porphyrin-containing compound metabolism. Proteins placed by automatic annotation (unreviewed entries).

Sub-pathway: sirohydrochlorin from precorrin-2
Step 1 of 1: precorrin-2 dehydrogenase (EC 1.3.1.76). Genes: AFUA_7G05680 (Q4WGN8)
  precorrin-2 + NAD(+) = sirohydrochlorin + NADH + 2 H(+) [RHEA:15613]
